Pantothenate and CoA biosynthesis - Ogataea parapolymorpha
KEGG pathway opa00770
Organism: Ogataea parapolymorpha (Eukaryotes > Fungi > Ascomycetes > Pichiomycetes)
The steps and any description are KEGG's general ones. This genome's genes are matched to them by orthology.
Class: Metabolism > Metabolism of cofactors and vitamins

## Coenzyme A biosynthesis, pantothenate => CoA (module M00120, complete in this genome)
Step 1: Pantothenate => D-4'-Phosphopantothenate. ATP + Pantothenate <=> ADP + D-4'-Phosphopantothenate (R03018, EC 2.7.1.33). Catalysed by type II pantothenate kinase: HPODL_03049.
Step 2: D-4'-Phosphopantothenate => (R)-4'-Phosphopantothenoyl-L-cysteine. ATP + D-4'-Phosphopantothenate + L-Cysteine <=> AMP + Diphosphate + (R)-4'-Phosphopantothenoyl-L-cysteine (R04230, EC 6.3.2.51). Catalysed by phosphopantothenate---cysteine ligase (ATP): HPODL_01352.
Step 3: (R)-4'-Phosphopantothenoyl-L-cysteine => Pantetheine 4'-phosphate. (R)-4'-Phosphopantothenoyl-L-cysteine <=> Pantetheine 4'-phosphate + CO2 (R03269, EC 4.1.1.36). Catalysed by phosphopantothenoylcysteine decarboxylase: HPODL_01163.
Step 4: Pantetheine 4'-phosphate <=> Dephospho-CoA. ATP + Pantetheine 4'-phosphate <=> Diphosphate + Dephospho-CoA (R03035, EC 2.7.7.3). Catalysed by pantetheine-phosphate adenylyltransferase: HPODL_03123.
Step 5: Dephospho-CoA => CoA. ATP + Dephospho-CoA <=> ADP + CoA (R00130, EC 2.7.1.24). Catalysed by dephospho-CoA kinase: HPODL_05296.

## Pantothenate biosynthesis, 2-oxoisovalerate/spermine => pantothenate (module M00913, complete in this genome)
Step 1: 3-Methyl-2-oxobutanoic acid => 2-Dehydropantoate. 5,10-Methylenetetrahydrofolate + 3-Methyl-2-oxobutanoic acid + H2O <=> Tetrahydrofolate + 2-Dehydropantoate (R01226, EC 2.1.2.11). Catalysed by 3-methyl-2-oxobutanoate hydroxymethyltransferase: HPODL_01161.
Step 2: 2-Dehydropantoate <=> (R)-Pantoate. (R)-Pantoate + NADP+ <=> 2-Dehydropantoate + NADPH + H+ (R02472, EC 1.1.1.169). Catalysed by 2-dehydropantoate 2-reductase: HPODL_01461, HPODL_03453.
Step 3: New starting compound: Spermine => 3-Aminopropanal. Spermine + Oxygen + H2O <=> Spermidine + 3-Aminopropanal + Hydrogen peroxide (R09076, EC 1.5.3.17). Catalysed by polyamine oxidase: HPODL_01448, HPODL_01779, HPODL_03198.
Step 4: 3-Aminopropanal => beta-Alanine. 3-Aminopropanal + NAD+ + H2O <=> beta-Alanine + NADH + H+ (R00904, EC 1.2.1.3). Catalysed by aldehyde dehydrogenase (NAD+): HPODL_01495, HPODL_03486, HPODL_00293, HPODL_00824, HPODL_02460, HPODL_02753.
Step 5: (R)-Pantoate + beta-Alanine => Pantothenate. ATP + (R)-Pantoate + beta-Alanine <=> AMP + Diphosphate + Pantothenate (R02473, EC 6.3.2.1). Catalysed by pantoate--beta-alanine ligase: HPODL_04124.

## Further reactions
* L-Valine <=> 3-Methyl-2-oxobutanoic acid. L-Valine + 2-Oxoglutarate <=> 3-Methyl-2-oxobutanoic acid + L-Glutamate (R01214, EC 2.6.1.42). Catalysed by branched-chain amino acid aminotransferase: HPODL_02942.
* CoA + Apo-[acyl-carrier protein] => Acyl-carrier protein + Adenosine 3',5'-bisphosphate. CoA + Apo-[acyl-carrier protein] <=> Adenosine 3',5'-bisphosphate + Acyl-carrier protein (R01625, EC 2.7.8.-). Catalysed by 4'-phosphopantetheinyl transferase: HPODL_00399.
* Pyruvate => (S)-2-Acetolactate. (S)-2-Acetolactate + CO2 <=> 2 Pyruvate (R00226, EC 2.2.1.6). Catalysed by acetolactate synthase I/II/III large subunit: HPODL_02477; acetolactate synthase I/III small subunit: HPODL_01336.
* (S)-2-Acetolactate => (R)-2,3-Dihydroxy-3-methylbutanoate. (R)-2,3-Dihydroxy-3-methylbutanoate + NADP+ <=> (S)-2-Acetolactate + NADPH + H+ (R04439, EC 1.1.1.86). Catalysed by ketol-acid reductoisomerase: HPODL_02877.
* (R)-2,3-Dihydroxy-3-methylbutanoate => 3-Methyl-2-oxobutanoic acid. (R)-2,3-Dihydroxy-3-methylbutanoate <=> 3-Methyl-2-oxobutanoic acid + H2O (R04441, EC 4.2.1.9). Catalysed by dihydroxy-acid dehydratase: HPODL_02263.
* 5,6-Dihydrouracil => 3-Ureidopropionate. 5,6-Dihydrouracil + H2O <=> 3-Ureidopropionate (R02269, EC 3.5.2.2). Catalysed by dihydropyrimidinase: HPODL_03775.
* Pantetheine => Pantetheine 4'-phosphate. ATP + Pantetheine <=> ADP + Pantetheine 4'-phosphate (R02971, EC 2.7.1.33). Catalysed by type II pantothenate kinase: HPODL_03049.
* N-((R)-Pantothenoyl)-L-cysteine => (R)-4'-Phosphopantothenoyl-L-cysteine. ATP + N-((R)-Pantothenoyl)-L-cysteine <=> ADP + (R)-4'-Phosphopantothenoyl-L-cysteine (R04391, EC 2.7.1.33). Catalysed by type II pantothenate kinase: HPODL_03049.

## Modules complete in this genome
* Valine/isoleucine biosynthesis, pyruvate => valine / 2-oxobutanoate => isoleucine (M00019)
* Coenzyme A biosynthesis, pantothenate => CoA (M00120)
* Pantothenate biosynthesis, 2-oxoisovalerate/spermine => pantothenate (M00913)
